Organism: Methylobacterium haplocladii. Proteins placed by automatic annotation (unreviewed entries).

Sub-pathway: sn-glycerol 3-phosphate from glycerol
Step 1 of 1: glycerol kinase (EC 2.7.1.30). Genes: glpK (MHA02_01800, A0A512IJD5)
  glycerol + ATP = sn-glycerol 3-phosphate + ADP + H(+) [RHEA:21644]

Pathway: glycerol degradation via glycerol kinase pathway (polyol metabolism) in Methylobacterium haplocladii.
